A KEGG organism pathway
Organism: Pseudomonas wenzhouensis (Prokaryotes > Bacteria > other Gammaproteobacteria > Pseudomonas)
Projected from a reference pathway through KEGG orthologs, so not all of it need apply to this organism.

[Interactions and regulation (reference wiring, genes placed by orthology)]
* J7655_04435 [MMAB] activates Cob(II)alamin by binding.

[Genes]
* J7655_04435: cob(I)yrinic acid a,c-diamide adenosyltransferase [K00798; EC 2.5.1.17]
* metH (J7655_10700): methionine synthase [K00548; EC 2.1.1.13]

The pathway described above: Cobalamin transport and metabolism - Pseudomonas wenzhouensis
KEGG pathway pwz04980
Class: Organismal Systems > Digestive system
